# Styrene degradation - Sinorhizobium americanum
KEGG pathway same00643
Organism: Sinorhizobium americanum (Prokaryotes > Bacteria > Alphaproteobacteria > Sinorhizobium)
The steps and any description are KEGG's general ones. This genome's genes are matched to them by orthology.
Class: Metabolism > Xenobiotics biodegradation and metabolism

[Reactions]
  Homogentisate => 4-Maleylacetoacetate. Homogentisate + Oxygen <=> 4-Maleylacetoacetate (R02519, EC 1.13.11.5). Catalysed by homogentisate 1,2-dioxygenase: hmgA (SAMCFNEI73_Ch3371).
  4-Maleylacetoacetate <=> 4-Fumarylacetoacetate (R03181, EC 5.2.1.2). Catalysed by maleylacetoacetate isomerase: maiA (SAMCFNEI73_Ch3368).
  4-Fumarylacetoacetate => Fumarate + Acetoacetate. Acetoacetate + Fumarate <=> 4-Fumarylacetoacetate + H2O (R01364, EC 3.7.1.2). Catalysed by fumarylacetoacetate (FAA) hydrolase: SAMCFNEI73_Ch3369.
  Acrylic acid => Propenoyl-CoA. Acetyl-CoA + Acrylic acid <=> Acetate + Propenoyl-CoA (R05509, EC 2.8.3.12). Catalysed by glutaconate CoA-transferase, subunit A: catI (SAMCFNEI73_pC0498); glutaconate CoA-transferase, subunit B: catJ (SAMCFNEI73_pC0497).
  Lactoyl-CoA => (S)-Lactate. Lactoyl-CoA + Acetate <=> (S)-Lactate + Acetyl-CoA (R05508, EC 2.8.3.1). Catalysed by propionate CoA-transferase: SAMCFNEI73_Ch3679.
  Acrylonitrile => Acrylamide. Acrylamide <=> Acrylonitrile + H2O (R05379, EC 4.2.1.84). Catalysed by nitrile hydratase subunit alpha: nthA (SAMCFNEI73_Ch2388); nitrile hydratase subunit beta: nthB (SAMCFNEI73_Ch2387).
  Acrylamide => Acrylic acid. Acrylic acid + Ammonia <=> Acrylamide + H2O (R05551, EC 3.5.1.4). Catalysed by amidase: SAMCFNEI73_Ch1943, SAMCFNEI73_pB0378, SAMCFNEI73_pC1520, SAMCFNEI73_pC1530.
  3-Vinylcatechol => 2-Hydroxy-6-oxoocta-2,4,7-trienoate. 3-Vinylcatechol + Oxygen <=> 2-Hydroxy-6-oxoocta-2,4,7-trienoate (R05404, EC 1.13.11.2). Catalysed by catechol 2,3-dioxygenase: catE (SAMCFNEI73_Ch1058).
  Phenylacetonitrile => 2-Phenylacetamide. Phenylacetonitrile + H2O <=> 2-Phenylacetamide (R07854, EC 4.2.1.84). Catalysed by nitrile hydratase subunit alpha: nthA; nitrile hydratase subunit beta: nthB.
  2-Phenylacetamide => Phenylacetic acid. 2-Phenylacetamide + H2O <=> Phenylacetic acid + Ammonia (R02540, EC 3.5.1.4). Catalysed by amidase: SAMCFNEI73_Ch1943, SAMCFNEI73_pB0378, SAMCFNEI73_pC1520, SAMCFNEI73_pC1530.
